Organism: Mesorhizobium hawassense. Proteins placed by automatic annotation (unreviewed entries).

Sub-pathway: L-leucine from 3-methyl-2-oxobutanoate
Step 1 of 4: 2-isopropylmalate synthase (EC 2.3.3.13). Genes: leuA (DPM33_21115, A0A330HL69)
  3-methyl-2-oxobutanoate + acetyl-CoA + H2O = (2S)-2-isopropylmalate + CoA + H(+) [RHEA:21524]
Step 2 of 4: 3-isopropylmalate dehydratase (EC 4.2.1.33). Genes: leuD (DPM33_30120, A0A330H9W2), leuC (DPM33_29635, A0A330HDH8)
  (2R,3S)-3-isopropylmalate = (2S)-2-isopropylmalate [RHEA:32287]
Step 3 of 4: 3-isopropylmalate dehydrogenase (EC 1.1.1.85). Genes: leuB (DPM33_30100, A0A330HCP5)
  (2R,3S)-3-isopropylmalate + NAD(+) = 4-methyl-2-oxopentanoate + CO2 + NADH [RHEA:32271]
Step 4 of 4: branched-chain-amino-acid transaminase (EC 2.6.1.42). Genes: ilvE (DPM33_18700, A0A330HMC4)
  L-isoleucine + 2-oxoglutarate = (S)-3-methyl-2-oxopentanoate + L-glutamate [RHEA:24801]
  L-leucine + 2-oxoglutarate = 4-methyl-2-oxopentanoate + L-glutamate [RHEA:18321]
  L-valine + 2-oxoglutarate = 3-methyl-2-oxobutanoate + L-glutamate [RHEA:24813]

Pathway: L-leucine biosynthesis (amino-acid biosynthesis) in Mesorhizobium hawassense.
